Organism: Flavobacterium branchiophilum FL-15. Proteins placed by automatic annotation (unreviewed entries).

Sub-pathway: 1,4-dihydroxy-2-naphthoate from chorismate
Step 2 of 7: 2-succinyl-5-enolpyruvyl-6-hydroxy-3-cyclohexene-1-carboxylic-acid synthase (EC 2.2.1.9). Genes: menD (FBFL15_1028, G2Z7K3)
  isochorismate + 2-oxoglutarate + H(+) = 5-enolpyruvoyl-6-hydroxy-2-succinyl-cyclohex-3-ene-1-carboxylate + CO2 [RHEA:25593]
Step 6 of 7: 1,4-dihydroxy-2-naphthoyl-CoA synthase (EC 4.1.3.36). Genes: menB (FBFL15_0940, G2Z7D5)
  2-succinylbenzoyl-CoA + H(+) = 1,4-dihydroxy-2-naphthoyl-CoA + H2O [RHEA:26562]

Pathway: 1,4-dihydroxy-2-naphthoate biosynthesis (quinol/quinone metabolism) in Flavobacterium branchiophilum FL-15.
